Isoprenoid biosynthesis in Acidithiobacillus ferrooxidans ATCC 23270

Genome GCF_000021485.1 (Other_Proteobacteria); 8 of 18 orthologous groups present.

- GpsA, Glycerol-3-phosphate dehydrogenase (COG0240; EC 1.1.1.94): AFE_RS09800 (WP_012536992.1, 344 aa)
- Dxr, 1-deoxy-D-xylulose 5-phosphate reductoisomerase (COG0743; EC 1.1.1.267): AFE_RS06770 (WP_012536526.1, 391 aa)
- IspA, Geranylgeranyl pyrophosphate synthase (COG0142; EC 2.5.1.10): AFE_RS09150 (WP_012536879.1, 306 aa), AFE_RS13300 (WP_012537462.1, 322 aa)
- IspD, 2-C-methyl-D-erythritol 4-phosphate cytidylyltransferase (COG1211; EC 2.7.7.60): AFE_RS01750 (WP_012536113.1, 237 aa)
- IspE, 4-diphosphocytidyl-2-C-methyl-D-erythritol 2-phosphate synthase (COG1947; EC 2.7.1.148): AFE_RS12695 (WP_012537374.1, 281 aa)
- IspF, 2-C-methyl-D-erythritol 2,4-cyclodiphosphate synthase (COG0245; EC 4.6.1.12): AFE_RS01755 (WP_009569795.1, 159 aa)
- IspG, 4-hydroxy-3-methylbut-2-enyl diphosphate synthase IspG/GcpE (COG0821; EC 1.17.7.1;EC 1.17.7.3): AFE_RS08945 (WP_009564018.1, 366 aa)
- IspH, 4-Hydroxy-3-methylbut-2-enyl diphosphate reductase IspH (COG0761; EC 1.17.7.4): AFE_RS14930 (WP_009566635.1, 316 aa)
Not found in this genome: GlpA (COG0578), DAK1 (COG2376), GldA (COG0371), PksG (COG3425), HMG1 (COG1257), ERG12 (COG1577), ERG8 (COG3890), MVD1 (COG3407), Idi (COG1443), LldD (COG1304)
